Xylan degradation in Streptomyces liliifuscus

Class: Glycan degradation. Proteins placed by automatic annotation (unreviewed entries).

Other members. Genes: JEQ17_01815 (A0A7T7L4P0)
